Organism: Sulfitobacter noctilucicola. Proteins placed by automatic annotation (unreviewed entries).

Other members. Genes: GGR93_001044 (A0A7W6M730)

Pathway: nitrate reduction (assimilation) (nitrogen metabolism) in Sulfitobacter noctilucicola.
